UDP-N-acetyl-alpha-D-glucosamine biosynthesis in Nocardiopsis aegyptia

Class: Nucleotide-sugar biosynthesis. Proteins placed by automatic annotation (unreviewed entries).

Sub-pathway: UDP-N-acetyl-alpha-D-glucosamine from N-acetyl-alpha-D-glucosamine 1-phosphate
Step 1 of 1: UDP-N-acetylglucosamine diphosphorylase (EC 2.7.7.23); glucosamine-1-phosphate N-acetyltransferase (EC 2.3.1.157). Genes: glmU (HNR10_004119, A0A7Z0ES02)
  N-acetyl-alpha-D-glucosamine 1-phosphate + UTP + H(+) = UDP-N-acetyl-alpha-D-glucosamine + diphosphate [RHEA:13509]
  alpha-D-glucosamine 1-phosphate + acetyl-CoA = N-acetyl-alpha-D-glucosamine 1-phosphate + CoA + H(+) [RHEA:13725]
